Organism: Solanum lycopersicum
Source: LycoCyc Gramene table (computationally predicted pathway/genome database)

Reaction steps:
1. H2O + L-arginine => urea + L-ornithine (EC 3.5.3.1)
   enzyme: agmatinase, encoded by SGN-U567876, SGN-U567875, SGN-U586938, SGN-U586939
   follows step 5
2. ammonia + H2O + CO2 + 2 ATP <=> 2 H+ + phosphate + carbamoyl phosphate + 2 ADP (EC 6.3.4.16)
   enzyme: carbamoyl-phosphate synthase, encoded by SGN-U563543
3. L-ornithine + carbamoyl phosphate <=> H+ + L-citrulline + phosphate (EC 2.1.3.3)
   enzyme: ornithine carbamoyltransferase, encoded by SGN-U575134, SGN-U575137, SGN-U575133, SGN-U575136, SGN-U594401
   follows step 1
4. L-aspartate + L-citrulline + ATP => H+ + L-arginino-succinate + diphosphate + AMP (EC 6.3.4.5)
   enzyme: argininosuccinate synthase, encoded by SGN-U594499, SGN-U571375
5. L-arginino-succinate => L-arginine + fumarate (EC 4.3.2.1)
   enzyme: argininosuccinate lyase, encoded by SGN-U569657

Genes (13): SGN-U567876, SGN-U567875, SGN-U586938, SGN-U586939, SGN-U563543, SGN-U575134, SGN-U575137, SGN-U575133, SGN-U575136, SGN-U594401, SGN-U594499, SGN-U571375, SGN-U569657

Pathway name: urea cycle

Identifier: PWY-4984
Synonyms: Krebs ornithine cycle; Krebs-Henseleit cycle
Pathway class: Nitrogen Compound Metabolism
Evidence in the reference record: computational

Summary (from the reference record of this pathway):
General background: L-arginine is an essential protein amino acid which is involved in a variety of vital cellular and developmental functions and is metabolized in several pathways, e.g. in the urea cycle (this pathway). Arginine contributes to the biosynthesis of polyamines (compare superpathway of polyamine biosynthesis), represents a storage and transport form of nitrogen and is a precursor for the formation of the signaling molecule nitric oxide (NO) (see citrulline-nitric oxide cycle) [PMID 13958361]. It has been shown that in plants arginine embodies the highest amount of free amino acid nitrogen which can reach up to 50% in developing seedlings [PMID 16666818]. In this cycle urea is formed from two amino groups stemming from arginine and ammonia. In comparison to ammonia urea is a rather nontoxic compound and may serve as storage compound for recyclable nitrogen. About the pathway: Most but not all enzymes involved in the urea cycle have been characterized in plants. While information about argininosuccinate synthase and carbamoyl phosphate synthase (ammonia) remains sparse the three residual enzymes, ornithine carbamoyltransferase, argininosuccinate lyase and arginase have been distinguished in Arabidopsis thaliana. The cDNA encoding for ornithine carbamoyltransferase (OTC) catalyzing the formation of citrulline has been identified from a T-DNA-tagged mutant [PMID 10561504] and the argininosuccinate lyase, the enzyme that reversibly converts argininosuccinate to arginine and fumarate has been partially purified from Arabidopsis [PMID 17651442]. The last step in the pathway the hydrolyzation of arginine to form ornithine under the liberation of urea is catalyzed by arginase. The enzymatic activity has bee confirmed by functional complementation of an arginase-deficient yeast mutant [PMID 7770544]. Arginase has been localized to mitochondria in soybean [PMID 10787060] which is also expected to be the case for other plants. Therefore arginine must enter the mitochondrion for further metabolization (e.g. arginase), and the resulting ornithine is exported from this organelle indicating the existence of amino acid transporters involved in the pathway. Recently mitochondrial transporters specific for arginine have been found and characterized in Arabidopsis supporting the current view of the pathway [PMID 16730327].
